Transport, periplasmatic in Campylobacter coli YH501
Subsystem of AGORA2 Campylobacter coli YH501, a genome-scale metabolic model of Campylobacter coli YH501, version 2.01. It holds 232 reactions.

1. (S)-propane-1,2-diol diffusion extracellular to periplasm
   (S)-propane-1,2-diol [extracellular space] <=> (S)-propane-1,2-diol [periplasm]

2. S-Propane-1,2-diol facilitated transport, periplasmatic
   (S)-propane-1,2-diol [periplasm] <=> (S)-propane-1,2-diol [cytosol]

3. meso-2,6-Diaminoheptanedioate diffusion extracellular to periplasm
   meso-2,6-Diaminoheptanedioate [extracellular space] <=> meso-2,6-Diaminoheptanedioate [periplasm]

4. M-diaminopimelic acid ABC transport, periplasmatic
   meso-2,6-Diaminoheptanedioate [periplasm] + ATP [cytosol] + H2O [cytosol] => meso-2,6-Diaminoheptanedioate [cytosol] + ADP [cytosol] + H+ [cytosol] + phosphate [cytosol]

5. 4-Aminobenzoate diffusion extracellular to periplasm
   4-Aminobenzoate [extracellular space] <=> 4-Aminobenzoate [periplasm]

6. 4-aminobenzoic acid transport via proton symport, periplasmatic
   4-Aminobenzoate [periplasm] + H+ [periplasm] => 4-Aminobenzoate [cytosol] + H+ [cytosol]

7. N-acetyl-D-glucosamine diffusion extracellular to periplasm
   N-acetyl-D-glucosamine [extracellular space] <=> N-acetyl-D-glucosamine [periplasm]

8. acgam[c] transport via proton symport, periplasmatic
   N-acetyl-D-glucosamine [periplasm] + H+ [periplasm] <=> N-acetyl-D-glucosamine [cytosol] + H+ [cytosol]

9. acetate diffusion extracellular to periplasm
   Acetate [extracellular space] <=> Acetate [periplasm]

10. acetate transporter, periplasmatic
   Acetate [periplasm] <=> Acetate [cytosol]

11. Adenine diffusion extracellular to periplasm
   Adenine [extracellular space] <=> Adenine [periplasm]

12. adenine transport in via proton symport, periplasmatic
   Adenine [periplasm] + H+ [periplasm] => Adenine [cytosol] + H+ [cytosol]

13. Adenosine diffusion extracellular to periplasm
   Adenosine [extracellular space] <=> Adenosine [periplasm]

14. adenosine transport in via proton symport, periplasmatic
   Adenosine [periplasm] + H+ [periplasm] => Adenosine [cytosol] + H+ [cytosol]

15. Adenosylcobalamin diffusion extracellular to periplasm
   Adenosylcobalamin [extracellular space] <=> Adenosylcobalamin [periplasm]

16. Adenosylcobalamin transport via ABC system, periplasmatic
   Adenosylcobalamin [periplasm] + ATP [cytosol] + H2O [cytosol] => Adenosylcobalamin [cytosol] + ADP [cytosol] + H+ [cytosol] + phosphate [cytosol]

17. 2-Oxoglutarate diffusion extracellular to periplasm
   2-Oxoglutarate [extracellular space] <=> 2-Oxoglutarate [periplasm]

18. 2-oxoglutarate reversible transport via symport, periplasmatic
   2-Oxoglutarate [periplasm] + H+ [periplasm] <=> 2-Oxoglutarate [cytosol] + H+ [cytosol]

19. L-alanyl-L-aspartate diffusion extracellular to periplasm
   L-alanyl-L-aspartate [extracellular space] <=> L-alanyl-L-aspartate [periplasm]

20. L-alanyl-L-aspartate transport via ABC system, periplasmatic
   L-alanyl-L-aspartate [periplasm] + ATP [cytosol] + H2O [cytosol] => ADP [cytosol] + L-alanyl-L-aspartate [cytosol] + H+ [cytosol] + phosphate [cytosol]

21. L-alanyl-L-glutamine diffusion extracellular to periplasm
   L-alanyl-L-glutamine [extracellular space] <=> L-alanyl-L-glutamine [periplasm]

22. L-alanyl-L-glutamine transport via ABC system, periplasmatic
   L-alanyl-L-glutamine [periplasm] + ATP [cytosol] + H2O [cytosol] => ADP [cytosol] + L-alanyl-L-glutamine [cytosol] + H+ [cytosol] + phosphate [cytosol]

23. L-alanyl-L-glutamate diffusion extracellular to periplasm
   L-alanyl-L-glutamate [extracellular space] <=> L-alanyl-L-glutamate [periplasm]

24. L-alanyl-L-glutamate transport via ABC system, periplasmatic
   L-alanyl-L-glutamate [periplasm] + ATP [cytosol] + H2O [cytosol] => ADP [cytosol] + L-alanyl-L-glutamate [cytosol] + H+ [cytosol] + phosphate [cytosol]

25. L-alanylglycine diffusion extracellular to periplasm
   L-alanylglycine [extracellular space] <=> L-alanylglycine [periplasm]

26. L-alanylglycine transport via ABC system, periplasmatic
   L-alanylglycine [periplasm] + ATP [cytosol] + H2O [cytosol] => ADP [cytosol] + L-alanylglycine [cytosol] + H+ [cytosol] + phosphate [cytosol]

27. L-alanyl-L-histidine diffusion extracellular to periplasm
   L-alanyl-L-histidine [extracellular space] <=> L-alanyl-L-histidine [periplasm]

28. L-alanyl-L-histidine transport via ABC system, periplasmatic
   L-alanyl-L-histidine [periplasm] + ATP [cytosol] + H2O [cytosol] => ADP [cytosol] + L-alanyl-L-histidine [cytosol] + H+ [cytosol] + phosphate [cytosol]

29. L-alanyl-L-leucine diffusion extracellular to periplasm
   L-alanyl-L-leucine [extracellular space] <=> L-alanyl-L-leucine [periplasm]

30. L-alanyl-L-leucine transport via ABC system, periplasmatic
   L-alanyl-L-leucine [periplasm] + ATP [cytosol] + H2O [cytosol] => ADP [cytosol] + L-alanyl-L-leucine [cytosol] + H+ [cytosol] + phosphate [cytosol]

31. L-alanyl-L-threonine diffusion extracellular to periplasm
   L-alanyl-L-threonine [extracellular space] <=> L-alanyl-L-threonine [periplasm]

32. L-alanyl-L-threonine transport via ABC system, periplasmatic
   L-alanyl-L-threonine [periplasm] + ATP [cytosol] + H2O [cytosol] => ADP [cytosol] + L-alanyl-L-threonine [cytosol] + H+ [cytosol] + phosphate [cytosol]

33. L-alanine diffusion extracellular to periplasm
   L-alanine [extracellular space] <=> L-alanine [periplasm]

34. L-Alanine Reversible Transport via Proton Symport, periplasmatic
   L-alanine [periplasm] + H+ [periplasm] <=> L-alanine [cytosol] + H+ [cytosol]

35. L-asparagine diffusion extracellular to periplasm
   L-asparagine [extracellular space] <=> L-asparagine [periplasm]

36. L-asparagine reversible transport via proton symport, periplasmatic
   L-asparagine [periplasm] + H+ [periplasm] <=> L-asparagine [cytosol] + H+ [cytosol]

37. arsenite diffusion extracellular to periplasm
   arsenite [extracellular space] <=> arsenite [periplasm]

38. arsenite transport via diffusion, periplasmatic
   arsenite [periplasm] <=> arsenite [cytosol]

39. arsenate diffusion extracellular to periplasm
   arsenate [extracellular space] <=> arsenate [periplasm]

40. Arsenate transport via permease, periplasmatic
   arsenate [periplasm] <=> arsenate [cytosol]

41. L-aspartate diffusion extracellular to periplasm
   L-aspartate [extracellular space] <=> L-aspartate [periplasm]

42. L-asparate transport via proton symport (3 H), periplasmatic
   L-aspartate [periplasm] + 3 H+ [periplasm] => L-aspartate [cytosol] + 3 H+ [cytosol]

43. L-aspartate transport in via proton symport, periplasmatic
   L-aspartate [periplasm] + H+ [periplasm] => L-aspartate [cytosol] + H+ [cytosol]

44. Biotin diffusion extracellular to periplasm
   Biotin [extracellular space] <=> Biotin [periplasm]

45. Biotin transport via ABC system, periplasmatic
   ATP [cytosol] + Biotin [periplasm] + H2O [cytosol] => ADP [cytosol] + Biotin [cytosol] + H+ [cytosol] + phosphate [cytosol]

46. Benzamide transport via proton symport, periplasm
   Benzamide [periplasm] + H+ [periplasm] <=> Benzamide [cytosol] + H+ [cytosol]

47. beta-glucuronidase reaction product export Benzoate, periplasmatic
   benzoate [cytosol] => benzoate [periplasm]

48. benzoate diffusion extracellular to periplasm
   benzoate [extracellular space] <=> benzoate [periplasm]

49. calcium(2+) diffusion extracellular to periplasm, EC 3.6.3.8
   calcium(2+) [extracellular space] <=> calcium(2+) [periplasm]

50. Calcium transport via proton antiport, irreversible, periplasmatic
   calcium(2+) [periplasm] + H+ [cytosol] => calcium(2+) [cytosol] + H+ [periplasm]

51. cadmium transport out via ABC system, periplasmatic
   ATP [cytosol] + Cadmium [cytosol] + H2O [cytosol] => ADP [cytosol] + Cadmium [periplasm] + H+ [cytosol] + phosphate [cytosol]

52. cadmium transport out via antiport, reversible, periplasmatic
   Cadmium [cytosol] + H+ [periplasm] + potassium [periplasm] <=> Cadmium [periplasm] + H+ [cytosol] + potassium [cytosol]

53. Cadmium diffusion extracellular to periplasm
   Cadmium [extracellular space] <=> Cadmium [periplasm]

54. potassium transport via uniport reversible (facilitated diffusion), periplasmatic
   potassium [periplasm] <=> potassium [cytosol]

55. potassium proton antiporter irreversible, periplasmatic
   H+ [periplasm] + potassium [cytosol] => H+ [cytosol] + potassium [periplasm]

56. potassium diffusion extracellular to periplasm
   potassium [extracellular space] <=> potassium [periplasm]

57. ZN2t4, periplasmatic
   H+ [periplasm] + potassium [periplasm] + Zinc [cytosol] <=> H+ [cytosol] + potassium [cytosol] + Zinc [periplasm]

58. Zinc diffusion extracellular to periplasm
   Zinc [extracellular space] <=> Zinc [periplasm]

59. zinc transport via ABC system, periplasmatic, EC 3.6.3.5
   ATP [cytosol] + H2O [cytosol] + Zinc [periplasm] => ADP [cytosol] + H+ [cytosol] + phosphate [cytosol] + Zinc [cytosol]

60. L-cysteinylglycine diffusion extracellular to periplasm
   L-cysteinylglycine [extracellular space] <=> L-cysteinylglycine [periplasm]

61. L-cysteinylglycine transport via ABC system, periplasmatic
   ATP [cytosol] + L-cysteinylglycine [periplasm] + H2O [cytosol] => ADP [cytosol] + L-cysteinylglycine [cytosol] + H+ [cytosol] + phosphate [cytosol]

62. Cholesterol uptake (extracellular), periplasmatic
   cholesterol [periplasm] => cholesterol [cytosol]

63. Citrate diffusion extracellular to periplasm
   Citrate [extracellular space] <=> Citrate [periplasm]

64. citrate transport in via proton symport, periplasmatic
   Citrate [periplasm] + H+ [periplasm] => Citrate [cytosol] + H+ [cytosol]

65. Chloride diffusion extracellular to periplasm
   Chloride [extracellular space] <=> Chloride [periplasm]

66. Major Facilitator(MFS) TCDB:2.A.1.14.6, periplasmatic
   Chloride [periplasm] <=> Chloride [cytosol]

67. carbon dioxide diffusion extracellular to periplasm
   CO2 [extracellular space] <=> CO2 [periplasm]

68. CO2 Transporter via Diffusion, periplasmatic
   CO2 [periplasm] <=> CO2 [cytosol]

69. Co2+ diffusion extracellular to periplasm
   Co2+ [extracellular space] <=> Co2+ [periplasm]

70. cobalt transport in/out via permease (no H+), periplasmatic
   Co2+ [cytosol] <=> Co2+ [periplasm]

71. Cu2+ diffusion extracellular to periplasm
   Cu2+ [extracellular space] <=> Cu2+ [periplasm]

72. Copper transport via ABC system, periplasmatic
   ATP [cytosol] + Cu2+ [periplasm] + H2O [cytosol] => ADP [cytosol] + Cu2+ [cytosol] + H+ [cytosol] + phosphate [cytosol]

73. Copper export via ATPase, periplasmatic
   ATP [cytosol] + Cu2+ [cytosol] + H2O [cytosol] => ADP [cytosol] + Cu2+ [periplasm] + H+ [cytosol] + phosphate [cytosol]

74. L-cysteine diffusion extracellular to periplasm
   L-cysteine [extracellular space] <=> L-cysteine [periplasm]

75. laurate diffusion extracellular to periplasm
   laurate [extracellular space] <=> laurate [periplasm]

76. Fatty acid (dodecanoate) transport via facilitated irreversible diffusion, periplasmatic
   laurate [periplasm] <=> laurate [cytosol]

77. Fe2+ diffusion extracellular to periplasm
   Fe2+ [extracellular space] <=> Fe2+ [periplasm]

78. iron (II) transport via ABC system, periplasmatic
   ATP [cytosol] + Fe2+ [periplasm] + H2O [cytosol] => ADP [cytosol] + Fe2+ [cytosol] + H+ [cytosol] + phosphate [cytosol]

79. Fe3+ diffusion extracellular to periplasm
   Fe3+ [extracellular space] <=> Fe3+ [periplasm]

80. iron (III) transport via ABC system, periplasmatic, EC 3.6.3.30
   ATP [cytosol] + Fe3+ [periplasm] + H2O [cytosol] => ADP [cytosol] + Fe3+ [cytosol] + H+ [cytosol] + phosphate [cytosol]

81. Ferrichrome diffusion extracellular to periplasm
   Ferrichrome [extracellular space] <=> Ferrichrome [periplasm]

82. Ferrichrome transport via ABC module, periplasmatic, EC 3.6.3.34
   ATP [cytosol] + Ferrichrome [periplasm] + H2O [cytosol] => ADP [cytosol] + Ferrichrome [cytosol] + H+ [cytosol] + phosphate [cytosol]

83. Folate diffusion extracellular to periplasm
   Folate [extracellular space] <=> Folate [periplasm]

84. FOLt, periplasmatic
   Folate [periplasm] + H+ [periplasm] <=> Folate [cytosol] + H+ [cytosol]

85. Formate diffusion extracellular to periplasm
   Formate [extracellular space] <=> Formate [periplasm]

86. formate transport via diffusion, periplasmatic
   Formate [periplasm] <=> Formate [cytosol]

87. L-fucose diffusion extracellular to periplasm
   L-fucose [extracellular space] <=> L-fucose [periplasm]

88. L-fucose transport via proton symport (2 per proton), periplasmatic
   2 L-fucose [periplasm] + H+ [periplasm] <=> 2 L-fucose [cytosol] + H+ [cytosol]

89. Fumarate diffusion extracellular to periplasm
   Fumarate [extracellular space] <=> Fumarate [periplasm]

90. fumarate reversible transport via symport, periplasmatic
   Fumarate [periplasm] + H+ [periplasm] <=> Fumarate [cytosol] + H+ [cytosol]

91. D-Galactose diffusion extracellular to periplasm
   D-Galactose [extracellular space] <=> D-Galactose [periplasm]

92. D-Galactose Transport via Proton Symport, periplasmatic
   D-Galactose [periplasm] + 2 H+ [periplasm] <=> D-Galactose [cytosol] + 2 H+ [cytosol]

93. D-glucose diffusion extracellular to periplasm
   D-glucose [extracellular space] <=> D-glucose [periplasm]

94. D-glucose transport in via proton symport, periplasmatic
   D-glucose [periplasm] + H+ [periplasm] => D-glucose [cytosol] + H+ [cytosol]

95. L-glutamine diffusion extracellular to periplasm
   L-glutamine [extracellular space] <=> L-glutamine [periplasm]

96. L-glutamine reversible transport via proton symport, periplasmatic
   L-glutamine [periplasm] + H+ [periplasm] <=> L-glutamine [cytosol] + H+ [cytosol]

97. L-glutamate diffusion extracellular to periplasm
   L-glutamate [extracellular space] <=> L-glutamate [periplasm]

98. L-glutamate transport via proton symport, reversible, periplasmatic
   L-glutamate [periplasm] + H+ [periplasm] <=> L-glutamate [cytosol] + H+ [cytosol]

99. Major Facilitator (Mfs) Tcdb:2.A.18.6.3, periplasmatic
   L-glutamate [periplasm] + Sodium [periplasm] => L-glutamate [cytosol] + Sodium [cytosol]

100. Glycyl-L-asparagine diffusion extracellular to periplasm
   Glycyl-L-asparagine [extracellular space] <=> Glycyl-L-asparagine [periplasm]

101. Glycyl-L-asparagine transport via ABC system, periplasmatic
   ATP [cytosol] + Glycyl-L-asparagine [periplasm] + H2O [cytosol] => ADP [cytosol] + Glycyl-L-asparagine [cytosol] + H+ [cytosol] + phosphate [cytosol]

102. Glycyl-L-aspartate diffusion extracellular to periplasm
   Glycyl-L-aspartate [extracellular space] <=> Glycyl-L-aspartate [periplasm]

103. Glycyl-L-aspartate transport via ABC system, periplasmatic
   ATP [cytosol] + Glycyl-L-aspartate [periplasm] + H2O [cytosol] => ADP [cytosol] + Glycyl-L-aspartate [cytosol] + H+ [cytosol] + phosphate [cytosol]

104. Gly-Cys diffusion extracellular to periplasm
   Gly-Cys [extracellular space] <=> Gly-Cys [periplasm]

105. Gly-Cys ABC transporter, periplasmatic
   ATP [cytosol] + Gly-Cys [periplasm] + H2O [cytosol] => ADP [cytosol] + Gly-Cys [cytosol] + H+ [cytosol] + phosphate [cytosol]

106. Glycerol diffusion extracellular to periplasm
   Glycerol [extracellular space] <=> Glycerol [periplasm]

107. Glycerol Transport via Channel, periplasmatic
   Glycerol [cytosol] <=> Glycerol [periplasm]

108. Glycyl-L-glutamine diffusion extracellular to periplasm
   Glycyl-L-glutamine [extracellular space] <=> Glycyl-L-glutamine [periplasm]

109. Glycyl-L-glutamine transport via ABC system, periplasmatic
   ATP [cytosol] + Glycyl-L-glutamine [periplasm] + H2O [cytosol] => ADP [cytosol] + Glycyl-L-glutamine [cytosol] + H+ [cytosol] + phosphate [cytosol]

110. Glycyl-L-glutamate diffusion extracellular to periplasm
   Glycyl-L-glutamate [extracellular space] <=> Glycyl-L-glutamate [periplasm]

111. Glycyl-L-glutamate transport via ABC system, periplasmatic
   ATP [cytosol] + Glycyl-L-glutamate [periplasm] + H2O [cytosol] => ADP [cytosol] + Glycyl-L-glutamate [cytosol] + H+ [cytosol] + phosphate [cytosol]

112. Glycylleucine diffusion extracellular to periplasm
   Glycylleucine [extracellular space] <=> Glycylleucine [periplasm]

113. Transport of Glycylleucine by the Apical Pept1 Amino Acid Transporters, periplasmatic
   Glycylleucine [periplasm] + H+ [periplasm] => Glycylleucine [cytosol] + H+ [cytosol]

114. Glycyl-L-methionine diffusion extracellular to periplasm
   Glycyl-L-methionine [extracellular space] <=> Glycyl-L-methionine [periplasm]

115. Glycyl-L-methionine transport via ABC system, periplasmatic
   ATP [cytosol] + Glycyl-L-methionine [periplasm] + H2O [cytosol] => ADP [cytosol] + Glycyl-L-methionine [cytosol] + H+ [cytosol] + phosphate [cytosol]

116. Glycylphenylalanine diffusion extracellular to periplasm
   Glycylphenylalanine [extracellular space] <=> Glycylphenylalanine [periplasm]

117. Glycyl-L-phenylalanine transport via ABC system, periplasmatic
   ATP [cytosol] + Glycylphenylalanine [periplasm] + H2O [cytosol] => ADP [cytosol] + Glycylphenylalanine [cytosol] + H+ [cytosol] + phosphate [cytosol]

118. Glycylproline diffusion extracellular to periplasm
   Glycylproline [extracellular space] <=> Glycylproline [periplasm]

119. Glycyl-L-proline transport via ABC system, periplasmatic
   ATP [cytosol] + Glycylproline [periplasm] + H2O [cytosol] => ADP [cytosol] + Glycylproline [cytosol] + H+ [cytosol] + phosphate [cytosol]

120. Glycyl-L-tyrosine diffusion extracellular to periplasm
   Glycyl-L-tyrosine [extracellular space] <=> Glycyl-L-tyrosine [periplasm]

121. Glycyl-L-tyrosine transport via ABC system, periplasmatic
   ATP [cytosol] + Glycyl-L-tyrosine [periplasm] + H2O [cytosol] => ADP [cytosol] + Glycyl-L-tyrosine [cytosol] + H+ [cytosol] + phosphate [cytosol]

122. Guanosine diffusion extracellular to periplasm
   Guanosine [extracellular space] <=> Guanosine [periplasm]

123. guanosine transport in via proton symport, periplasmatic
   Guanosine [periplasm] + H+ [periplasm] => Guanosine [cytosol] + H+ [cytosol]

124. Guanine diffusion extracellular to periplasm
   Guanine [extracellular space] <=> Guanine [periplasm]

125. guanine transport in via proton symport, periplasmatic
   Guanine [periplasm] + H+ [periplasm] => Guanine [cytosol] + H+ [cytosol]

126. Water diffusion extracellular to periplasm
   H2O [extracellular space] <=> H2O [periplasm]

127. H2O Transport via Diffusion, periplasmatic
   H2O [periplasm] <=> H2O [cytosol]

128. Hydrogen sulfide diffusion extracellular to periplasm
   Hydrogen sulfide [extracellular space] <=> Hydrogen sulfide [periplasm]

129. h2s transport (diffusion), periplasmatic
   Hydrogen sulfide [periplasm] <=> Hydrogen sulfide [cytosol]

130. Mercury (Hg+2) ABC transporter, periplasmatic
   ATP [cytosol] + H2O [cytosol] + Hg2+ [cytosol] => ADP [cytosol] + H+ [cytosol] + Hg2+ [periplasm] + phosphate [cytosol]

131. Hg2+ diffusion extracellular to periplasm
   Hg2+ [extracellular space] <=> Hg2+ [periplasm]

132. Hypoxanthine diffusion extracellular to periplasm
   Hypoxanthine [extracellular space] <=> Hypoxanthine [periplasm]

133. Hypoxanthine Transport, periplasmatic
   Hypoxanthine [periplasm] <=> Hypoxanthine [cytosol]

134. proton diffusion extracellular to periplasm
   H+ [extracellular space] <=> H+ [periplasm]

135. L-isoleucine diffusion extracellular to periplasm
   L-isoleucine [extracellular space] <=> L-isoleucine [periplasm]

136. L-isoleucine transport via ABC system, periplasmatic
   ATP [cytosol] + H2O [cytosol] + L-isoleucine [periplasm] => ADP [cytosol] + H+ [cytosol] + L-isoleucine [cytosol] + phosphate [cytosol]

137. Inosine diffusion extracellular to periplasm
   Inosine [extracellular space] <=> Inosine [periplasm]

138. inosine transport in via proton symport, irreversible, periplasmatic
   H+ [periplasm] + Inosine [periplasm] => H+ [cytosol] + Inosine [cytosol]

139. D-lactate diffusion extracellular to periplasm
   D-lactate [extracellular space] <=> D-lactate [periplasm]

140. D-Lactate Transport via Proton Symport, periplasmatic
   H+ [periplasm] + D-lactate [periplasm] <=> H+ [cytosol] + D-lactate [cytosol]

141. L-lactate diffusion extracellular to periplasm
   L-lactate [extracellular space] <=> L-lactate [periplasm]

142. L-Lactate Reversible Transport via Proton Symport, periplasmatic
   H+ [periplasm] + L-lactate [periplasm] <=> H+ [cytosol] + L-lactate [cytosol]

143. L-leucine diffusion extracellular to periplasm
   L-leucine [extracellular space] <=> L-leucine [periplasm]

144. L-leucine transport via ABC system, periplasmatic
   ATP [cytosol] + H2O [cytosol] + L-leucine [periplasm] => ADP [cytosol] + H+ [cytosol] + L-leucine [cytosol] + phosphate [cytosol]

145. Maltose diffusion extracellular to periplasm
   Maltose [extracellular space] <=> Maltose [periplasm]

146. maltose transport via ABC system, periplasmatic, EC 3.6.3.19
   ATP [cytosol] + H2O [cytosol] + Maltose [periplasm] => ADP [cytosol] + H+ [cytosol] + Maltose [cytosol] + phosphate [cytosol]

147. (S)-malate(2-) diffusion extracellular to periplasm
   L-malate [extracellular space] <=> L-malate [periplasm]

148. L-malate reversible transport via proton symport, periplasmatic
   H+ [periplasm] + L-malate [periplasm] <=> H+ [cytosol] + L-malate [cytosol]

149. L-methionyl-L-alanine diffusion extracellular to periplasm
   L-methionyl-L-alanine [extracellular space] <=> L-methionyl-L-alanine [periplasm]

150. L-methionyl-L-alanine transport via ABC system, periplasmatic
   ATP [cytosol] + H2O [cytosol] + L-methionyl-L-alanine [periplasm] => ADP [cytosol] + H+ [cytosol] + L-methionyl-L-alanine [cytosol] + phosphate [cytosol]

151. L-methionine-R-sulfoxide diffusion extracellular to periplasm
   L-methionine-R-sulfoxide [extracellular space] <=> L-methionine-R-sulfoxide [periplasm]

152. L-methionine R-oxide transport via ABC system, periplasmatic
   ATP [cytosol] + H2O [cytosol] + L-methionine-R-sulfoxide [periplasm] => ADP [cytosol] + H+ [cytosol] + L-methionine-R-sulfoxide [cytosol] + phosphate [cytosol]

153. L-Methionine Sulfoxide diffusion extracellular to periplasm
   L-Methionine Sulfoxide [extracellular space] <=> L-Methionine Sulfoxide [periplasm]

154. L-methionine S-oxide transport via ABC system, periplasmatic
   ATP [cytosol] + H2O [cytosol] + L-Methionine Sulfoxide [periplasm] => ADP [cytosol] + H+ [cytosol] + L-Methionine Sulfoxide [cytosol] + phosphate [cytosol]

155. D-Methionine diffusion extracellular to periplasm
   D-Methionine [extracellular space] <=> D-Methionine [periplasm]

156. D-methionine transport via ABC system, periplasmatic
   ATP [cytosol] + H2O [cytosol] + D-Methionine [periplasm] => ADP [cytosol] + H+ [cytosol] + D-Methionine [cytosol] + phosphate [cytosol]

157. L-methionine diffusion extracellular to periplasm
   L-methionine [extracellular space] <=> L-methionine [periplasm]

158. L-methionine transport via ABC system, periplasmatic
   ATP [cytosol] + H2O [cytosol] + L-methionine [periplasm] => ADP [cytosol] + H+ [cytosol] + L-methionine [cytosol] + phosphate [cytosol]

159. magnesium diffusion extracellular to periplasm
   magnesium [extracellular space] <=> magnesium [periplasm]

160. magnesium transport via ABC system, periplasmatic
   ATP [cytosol] + H2O [cytosol] + magnesium [periplasm] => ADP [cytosol] + H+ [cytosol] + magnesium [cytosol] + phosphate [cytosol]

161. magnesium transport in/out via permease (no H+), periplasmatic
   magnesium [cytosol] <=> magnesium [periplasm]

162. Menaquinone Secretion/ Uptake (Menaquinone 8), periplasmatic
   Menaquinone 8 [cytosol] <=> Menaquinone 8 [periplasm]

163. Menaquinone 8 diffusion extracellular to periplasm
   Menaquinone 8 [extracellular space] <=> Menaquinone 8 [periplasm]

164. Mn2+ diffusion extracellular to periplasm
   Mn2+ [extracellular space] <=> Mn2+ [periplasm]

165. manganese transport in via proton symport, periplasmatic
   H+ [periplasm] + Mn2+ [periplasm] => H+ [cytosol] + Mn2+ [cytosol]

166. Menaquinone 7 diffusion extracellular to periplasm
   Menaquinone 7 [extracellular space] <=> Menaquinone 7 [periplasm]

167. Menaquinone secretion (menaquinone 7), periplasmatic
   Menaquinone 7 [periplasm] => Menaquinone 7 [cytosol]

168. Sodium diffusion extracellular to periplasm
   Sodium [extracellular space] <=> Sodium [periplasm]

169. Sodium Proton Antiporter (H:Na Is 1:1), periplasmatic
   H+ [periplasm] + Sodium [cytosol] <=> H+ [cytosol] + Sodium [periplasm]

170. Nicotinamide transport by proton symport reversible, periplasmatic
   H+ [cytosol] + Nicotinamide [cytosol] <=> H+ [periplasm] + Nicotinamide [periplasm]

171. Nicotinamide diffusion extracellular to periplasm
   Nicotinamide [extracellular space] <=> Nicotinamide [periplasm]

172. Transport of Ammonium ion, periplasmatic
   Ammonium [periplasm] <=> Ammonium [cytosol]

173. Ammonium diffusion extracellular to periplasm
   Ammonium [extracellular space] <=> Ammonium [periplasm]

174. Nitrate diffusion extracellular to periplasm
   Nitrate [extracellular space] <=> Nitrate [periplasm]

175. nitrate transport via ABC system, periplasmatic, EC 3.6.3.26
   ATP [cytosol] + H2O [cytosol] + Nitrate [periplasm] => ADP [cytosol] + H+ [cytosol] + Nitrate [cytosol] + phosphate [cytosol]

176. O2 transport in via diffusion, periplasmatic
   O2 [periplasm] => O2 [cytosol]

177. O2 diffusion extracellular to periplasm
   O2 [extracellular space] <=> O2 [periplasm]

178. Ornithine diffusion extracellular to periplasm
   Ornithine [extracellular space] <=> Ornithine [periplasm]

179. orntithine reversible transport in via proton symport, periplasmatic
   H+ [periplasm] + Ornithine [periplasm] <=> H+ [cytosol] + Ornithine [cytosol]

180. Orotate Transporter, periplasmatic
   H+ [periplasm] + Orotate [periplasm] => H+ [cytosol] + Orotate [cytosol]

181. Lead diffusion extracellular to periplasm
   Lead [extracellular space] <=> Lead [periplasm]

182. Lead (Pb+2) ABC transporter, periplasmatic
   ATP [cytosol] + H2O [cytosol] + Lead [cytosol] => ADP [cytosol] + H+ [cytosol] + Lead [periplasm] + phosphate [cytosol]

183. Protoheme diffusion extracellular to periplasm
   Protoheme [extracellular space] <=> Protoheme [periplasm]

184. Heme transport via ABC system, periplasmatic
   ATP [cytosol] + H2O [cytosol] + Protoheme [periplasm] => ADP [cytosol] + H+ [cytosol] + Protoheme [cytosol] + phosphate [cytosol]

185. phosphate transport via ABC system, periplasmatic
   ATP [cytosol] + H2O [cytosol] + phosphate [periplasm] => ADP [cytosol] + H+ [cytosol] + 2 phosphate [cytosol]

186. PIt6b irreversible, periplasmatic
   H+ [periplasm] + phosphate [periplasm] => H+ [cytosol] + phosphate [cytosol]

187. PIt7ir, periplasmatic
   3 Sodium [periplasm] + phosphate [periplasm] => 3 Sodium [cytosol] + phosphate [cytosol]

188. hydrogenphosphate diffusion extracellular to periplasm
   phosphate [extracellular space] <=> phosphate [periplasm]

189. (R)-Pantothenate diffusion extracellular to periplasm
   (R)-Pantothenate [extracellular space] <=> (R)-Pantothenate [periplasm]

190. Pantothenate transport via ECF transporter, periplasmatic
   ATP [cytosol] + H2O [cytosol] + (R)-Pantothenate [periplasm] => ADP [cytosol] + H+ [cytosol] + phosphate [cytosol] + (R)-Pantothenate [cytosol]

191. Propionate transport via proton symport reversible, periplasmatic
   H+ [cytosol] + Propionate [cytosol] <=> H+ [periplasm] + Propionate [periplasm]

192. propionate diffusion extracellular to periplasm
   Propionate [extracellular space] <=> Propionate [periplasm]

193. Diphosphate export via proton symport, periplasmatic
   H+ [cytosol] + Diphosphate [cytosol] => H+ [periplasm] + Diphosphate [periplasm]

194. Diphosphate diffusion extracellular to periplasm
   Diphosphate [extracellular space] <=> Diphosphate [periplasm]

195. L-proline diffusion extracellular to periplasm
   L-proline [extracellular space] <=> L-proline [periplasm]

196. Transport of Proline via Pat4, periplasmatic
   L-proline [periplasm] <=> L-proline [cytosol]

197. L proline transport in via proton symport, periplasmatic
   H+ [periplasm] + L-proline [periplasm] => H+ [cytosol] + L-proline [cytosol]

198. Na+/Proline-L Symporter, periplasmatic
   Sodium [periplasm] + L-proline [periplasm] => Sodium [cytosol] + L-proline [cytosol]

199. Putrescine diffusion extracellular to periplasm
   Putrescine [extracellular space] <=> Putrescine [periplasm]

200. putrescine transport in via proton symport, periplasmatic
   H+ [periplasm] + Putrescine [periplasm] => H+ [cytosol] + Putrescine [cytosol]

201. Pyridoxamine diffusion extracellular to periplasm
   Pyridoxamine [extracellular space] <=> Pyridoxamine [periplasm]

202. Pyridoxamine transport via ECF transporter, periplasmatic
   ATP [cytosol] + H2O [cytosol] + Pyridoxamine [periplasm] => ADP [cytosol] + H+ [cytosol] + phosphate [cytosol] + Pyridoxamine [cytosol]

203. Pyridoxine diffusion extracellular to periplasm
   Pyridoxine [extracellular space] <=> Pyridoxine [periplasm]

204. Pyridoxine transport via ECF transporter, periplasmatic
   ATP [cytosol] + H2O [cytosol] + Pyridoxine [periplasm] => ADP [cytosol] + H+ [cytosol] + phosphate [cytosol] + Pyridoxine [cytosol]

205. Pyridoxal diffusion extracellular to periplasm
   Pyridoxal [extracellular space] <=> Pyridoxal [periplasm]

206. Pyridoxal transport via ECF transporter, periplasmatic
   ATP [cytosol] + H2O [cytosol] + Pyridoxal [periplasm] => ADP [cytosol] + H+ [cytosol] + phosphate [cytosol] + Pyridoxal [cytosol]

207. pyruvate diffusion extracellular to periplasm
   Pyruvate [extracellular space] <=> Pyruvate [periplasm]

208. Transport of Pyruvate Reversible via Proton Symport, periplasmatic
   H+ [periplasm] + Pyruvate [periplasm] <=> H+ [cytosol] + Pyruvate [cytosol]

209. Riboflavin diffusion extracellular to periplasm
   Riboflavin [extracellular space] <=> Riboflavin [periplasm]

210. riboflavin transport in via proton symport reversible, periplasmatic
   H+ [periplasm] + Riboflavin [periplasm] <=> H+ [cytosol] + Riboflavin [cytosol]

211. L-serine diffusion extracellular to periplasm
   L-serine [extracellular space] <=> L-serine [periplasm]

212. L-serine reversible transport via proton symport, periplasmatic
   H+ [periplasm] + L-serine [periplasm] <=> H+ [cytosol] + L-serine [cytosol]

213. sulfate diffusion extracellular to periplasm
   sulfate [extracellular space] <=> sulfate [periplasm]

214. sulfate transport in via proton symport, periplasmatic
   H+ [periplasm] + sulfate [periplasm] <=> H+ [cytosol] + sulfate [cytosol]

215. Spermidine diffusion extracellular to periplasm
   Spermidine [extracellular space] <=> Spermidine [periplasm]

216. spermidine transport via ABC system, periplasmatic, EC 3.6.3.31
   ATP [cytosol] + H2O [cytosol] + Spermidine [periplasm] => ADP [cytosol] + H+ [cytosol] + phosphate [cytosol] + Spermidine [cytosol]

217. Succinate diffusion extracellular to periplasm
   Succinate [extracellular space] <=> Succinate [periplasm]

218. Succintate transport via proton symport (3 H), periplasmatic
   3 H+ [periplasm] + Succinate [periplasm] => 3 H+ [cytosol] + Succinate [cytosol]

219. succinate transport via proton symport, periplasmatic
   H+ [periplasm] + Succinate [periplasm] <=> H+ [cytosol] + Succinate [cytosol]

220. Thiamin diffusion extracellular to periplasm
   Thiamin [extracellular space] <=> Thiamin [periplasm]

221. thiamine transport via ABC system, periplasmatic
   ATP [cytosol] + H2O [cytosol] + Thiamin [periplasm] => ADP [cytosol] + H+ [cytosol] + phosphate [cytosol] + Thiamin [cytosol]

222. Thymidine diffusion extracellular to periplasm
   Thymidine [extracellular space] <=> Thymidine [periplasm]

223. Thymidine Transport in via Proton Symport Reversible, periplasmatic
   H+ [periplasm] + Thymidine [periplasm] <=> H+ [cytosol] + Thymidine [cytosol]

224. tetradecanoate (n-C14:0) diffusion extracellular to periplasm
   tetradecanoate (n-C14:0) [extracellular space] <=> tetradecanoate (n-C14:0) [periplasm]

225. Tetradecanoate transport via proton symport, periplasmatic
   H+ [periplasm] + tetradecanoate (n-C14:0) [periplasm] => H+ [cytosol] + tetradecanoate (n-C14:0) [cytosol]

226. uracil diffusion extracellular to periplasm
   uracil [extracellular space] <=> uracil [periplasm]

227. uracil transport in via proton symport, periplasmatic
   H+ [periplasm] + uracil [periplasm] => H+ [cytosol] + uracil [cytosol]

228. L-valine diffusion extracellular to periplasm
   L-valine [extracellular space] <=> L-valine [periplasm]

229. L-valine transport via ABC system, periplasmatic
   ATP [cytosol] + H2O [cytosol] + L-valine [periplasm] => ADP [cytosol] + H+ [cytosol] + phosphate [cytosol] + L-valine [cytosol]

230. Xanthine diffusion extracellular to periplasm
   Xanthine [extracellular space] <=> Xanthine [periplasm]

231. xanthine transport in via proton symport, periplasmatic
   H+ [periplasm] + Xanthine [periplasm] => H+ [cytosol] + Xanthine [cytosol]

232. Diffusion, periplasmatic
   Pyridoxal 5-phosphate [periplasm] <=> Pyridoxal 5-phosphate [cytosol]